Amino Acid Metabolism in Rhodococcus jostii RHA1
Subsystem of EMBL GEMs Rhodococcus jostii RHA1, a genome-scale metabolic model of Rhodococcus jostii RHA1. It holds 3 reactions and 6 genes.
The model file names no subsystems; reactions are grouped by the subsystem or pathway that their identifiers have in BiGG, VMH, KEGG or MetaCyc, so a group may be only a fragment of its pathway.

1. L-alanine dehydrogenase, EC 1.4.1.1
   L-Alanine + H2O + NAD+ → H+ + NADH + Ammonium + Pyruvate  (cytosol)
   Genes: WP_009474185.1 or WP_011596860.1

2. Pyridoxal-5-phosphate synthase
   Glyceraldehyde 3-phosphate + L-Glutamine + Alpha-D-Ribose 5-phosphate → L-Glutamate + H+ + 3 H2O + Phosphate + Pyridoxal 5'-phosphate  (cytosol)
   Genes: WP_009480131.1 and WP_011598631.1

3. Ornithine transacetylase, EC 2.3.1.35
   N2-Acetyl-L-ornithine + L-Glutamate ⇌ N-Acetyl-L-glutamate + Ornithine  (cytosol)
   Genes: WP_009473619.1 or WP_011598216.1

Genes: WP_009474185.1, WP_011596860.1, WP_009473619.1, WP_011598216.1, WP_009480131.1, WP_011598631.1